A KEGG organism pathway
Organism: Pseudogemmobacter blasticus (Prokaryotes > Bacteria > Alphaproteobacteria > Pseudogemmobacter)
The steps and any description are KEGG's general ones. This genome's genes are matched to them by orthology.

Reaction sequence 1
(1) L-Serine <=> O-Acetyl-L-serine. L-Serine + Acetyl-CoA <=> O-Acetyl-L-serine + CoA (R00586, EC 2.3.1.30). Catalysed by serine O-acetyltransferase: B6K69_01065, B6K69_13430.
(2) O-Acetyl-L-serine + Hydrogen sulfide => L-Cysteine. O-Acetyl-L-serine + Hydrogen sulfide <=> L-Cysteine + Acetate (R00897, EC 2.5.1.47). Catalysed by cysteine synthase: B6K69_15300, B6K69_16985.

Reaction sequence 2 (genes listed for only part of it)
(1) L-Aspartate => 4-Phospho-L-aspartate. ATP + L-Aspartate <=> ADP + 4-Phospho-L-aspartate (R00480, EC 2.7.2.4). Catalysed by aspartate kinase: B6K69_15355.
(2) 4-Phospho-L-aspartate => L-Aspartate 4-semialdehyde. L-Aspartate 4-semialdehyde + Orthophosphate + NADP+ <=> 4-Phospho-L-aspartate + NADPH + H+ (R02291, EC 1.2.1.11). Catalysed by aspartate-semialdehyde dehydrogenase: B6K69_09035.
(3) L-Aspartate 4-semialdehyde <=> L-Homoserine. L-Homoserine + NAD+ <=> L-Aspartate 4-semialdehyde + NADH + H+ (R01773, EC 1.1.1.3). Catalysed by homoserine dehydrogenase: B6K69_15160. Alternatively: L-Homoserine + NADP+ <=> L-Aspartate 4-semialdehyde + NADPH + H+ (R01775, EC 1.1.1.3). Catalysed by homoserine dehydrogenase: B6K69_15160.
(4) L-Homoserine <=> O-Succinyl-L-homoserine. Succinyl-CoA + L-Homoserine <=> CoA + O-Succinyl-L-homoserine (R01777, EC 2.3.1.46). Catalysed by homoserine O-succinyltransferase/O-acetyltransferase: B6K69_01510.
(5) O-Succinyl-L-homoserine => L-Cystathionine. Reaction R03260. No gene is listed for this step.
(6) From the product of step 3: L-Homoserine => O-Phospho-L-homoserine. Reaction R01771. No gene is listed for this step.
(7) O-Phospho-L-homoserine => L-Cystathionine. Reaction R13363. No gene is listed for this step.
(8) L-Cystathionine => L-Homocysteine. L-Cystathionine + H2O <=> L-Homocysteine + Ammonia + Pyruvate (R01286, EC 4.4.1.13). Catalysed by cysteine-S-conjugate beta-lyase: B6K69_12595.
(9) L-Homocysteine => L-Methionine. 5-Methyltetrahydrofolate + L-Homocysteine <=> Tetrahydrofolate + L-Methionine (R00946, EC 2.1.1.13). Catalysed by 5-methyltetrahydrofolate--homocysteine methyltransferase: B6K69_01325, B6K69_16330.

Reaction sequence 3 (genes listed for only part of it)
(1) L-Methionine => S-Adenosyl-L-methionine. Orthophosphate + Diphosphate + S-Adenosyl-L-methionine <=> ATP + L-Methionine + H2O (R00177, EC 2.5.1.6). Catalysed by S-adenosylmethionine synthetase: B6K69_06020.
(2) S-Adenosyl-L-methionine => S-Adenosyl-L-homocysteine. S-Adenosyl-L-methionine + DNA cytosine <=> S-Adenosyl-L-homocysteine + 5-Methylcytosine in DNA (R04858, EC 2.1.1.37). Catalysed by DNA (cytosine-5)-methyltransferase 1: B6K69_15940.
(3) S-Adenosyl-L-homocysteine => L-Homocysteine. S-Adenosyl-L-homocysteine + H2O <=> Adenosine + L-Homocysteine (R00192, EC 3.13.2.1). Catalysed by adenosylhomocysteinase: B6K69_10345.
(4) L-Serine + L-Homocysteine => L-Cystathionine. Reaction R01290. No gene is listed for this step.

Further reactions
5'-Methylthioadenosine => S-Methyl-5-thio-D-ribose 1-phosphate. 5'-Methylthioadenosine + Orthophosphate <=> Adenine + S-Methyl-5-thio-D-ribose 1-phosphate (R01402, EC 2.4.2.28). Catalysed by 5'-methylthioadenosine phosphorylase: B6K69_05325; purine-nucleoside/S-methyl-5'-thioadenosine phosphorylase / adenosine deaminase: B6K69_08430.
S-Methyl-5-thio-D-ribose 1-phosphate <=> S-Methyl-5-thio-D-ribulose 1-phosphate (R04420, EC 5.3.1.23). Catalysed by methylthioribose-1-phosphate isomerase: B6K69_07570.
L-Cystathionine <=> L-Cysteine. L-Cystathionine + H2O <=> L-Cysteine + Ammonia + 2-Oxobutanoate (R01001, EC 4.4.1.1). Catalysed by cystathionine gamma-lyase: B6K69_00160.
Methanethiol => L-Methionine. O-Acetyl-L-homoserine + Methanethiol <=> L-Methionine + Acetate (R00651, EC 2.5.1.49). Catalysed by O-acetylhomoserine (thiol)-lyase: B6K69_13420, B6K69_15490.
L-Homoserine => O-Acetyl-L-homoserine. Acetyl-CoA + L-Homoserine <=> CoA + O-Acetyl-L-homoserine (R01776, EC 2.3.1.31). Catalysed by homoserine O-succinyltransferase/O-acetyltransferase: B6K69_01510.
O-Acetyl-L-homoserine => L-Homocysteine. O-Acetyl-L-homoserine + Hydrogen sulfide <=> L-Homocysteine + Acetate (R01287, EC 2.5.1.49). Catalysed by O-acetylhomoserine (thiol)-lyase: B6K69_13420, B6K69_15490.
O-Acetyl-L-homoserine => L-Homocysteine. O-Acetyl-L-homoserine + Thiosulfate + Thioredoxin + H+ <=> L-Homocysteine + Sulfite + Thioredoxin disulfide + Acetate (R02026). Catalysed by O-acetylhomoserine (thiol)-lyase: B6K69_13420, B6K69_15490.
2-Oxobutanoate <=> (S)-2-Aminobutanoate. (S)-2-Aminobutanoate + 2-Oxoglutarate <=> 2-Oxobutanoate + L-Glutamate (R10991, EC 2.6.1.42). Catalysed by branched-chain amino acid aminotransferase: B6K69_11880.
(S)-2-Aminobutanoate => gamma-L-Glutamyl-L-2-aminobutyrate. ATP + L-Glutamate + (S)-2-Aminobutanoate <=> ADP + Orthophosphate + gamma-L-Glutamyl-L-2-aminobutyrate (R10993, EC 6.3.2.2). Catalysed by glutamate---cysteine ligase: B6K69_14065.
O-Succinyl-L-homoserine => L-Homocysteine. O-Succinyl-L-homoserine + Hydrogen sulfide <=> L-Homocysteine + Succinate (R01288, EC 2.5.1.-). Catalysed by O-succinylhomoserine sulfhydrylase: B6K69_15445.
L-Cysteine <=> Pyruvate. L-Cysteine + H2O <=> Hydrogen sulfide + Pyruvate + Ammonia (R00782, EC 4.4.1.1, 4.4.1.13). Catalysed by cystathionine gamma-lyase: B6K69_00160; cysteine-S-conjugate beta-lyase: B6K69_12595.
3-Sulfino-L-alanine => 3-Sulfinylpyruvate. 3-Sulfino-L-alanine + 2-Oxoglutarate <=> 3-Sulfinylpyruvate + L-Glutamate (R02619, EC 2.6.1.1). Catalysed by aspartate aminotransferase: B6K69_05315, B6K69_10535; aspartate aminotransferase: B6K69_08360.
Mercaptopyruvate => 3-Mercaptolactate. 3-Mercaptolactate + NAD+ <=> Mercaptopyruvate + NADH + H+ (R03104, EC 1.1.1.27). Catalysed by L-lactate dehydrogenase: B6K69_04015.
Mercaptopyruvate => Pyruvate. Mercaptopyruvate + Thioredoxin <=> Hydrogen sulfide + Pyruvate + Thioredoxin disulfide (R03105, EC 2.8.1.2). Catalysed by thiosulfate/3-mercaptopyruvate sulfurtransferase: B6K69_08355.
L-Cysteine <=> Mercaptopyruvate. L-Cysteine + 2-Oxoglutarate <=> Mercaptopyruvate + Glutamate (R00896, EC 2.6.1.1). Catalysed by aspartate aminotransferase: B6K69_05315, B6K69_10535; aspartate aminotransferase: B6K69_08360.
L-Cysteate <=> 3-Sulfopyruvate. L-Cysteate + 2-Oxoglutarate <=> 3-Sulfopyruvate + L-Glutamate (R02433, EC 2.6.1.1). Catalysed by aspartate aminotransferase: B6K69_05315, B6K69_10535; aspartate aminotransferase: B6K69_08360.
L-Cystine => Thiocysteine. L-Cystine + H2O <=> Pyruvate + Ammonia + Thiocysteine (R02408, EC 4.4.1.1, 4.4.1.13). Catalysed by cystathionine gamma-lyase: B6K69_00160; cysteine-S-conjugate beta-lyase: B6K69_12595.
L-Serine => Dehydroalanine. L-Serine <=> Dehydroalanine + H2O (R00590, EC 4.3.1.17). Catalysed by L-serine dehydratase: B6K69_16430.
O-Phospho-L-serine <=> 3-Phosphonooxypyruvate. O-Phospho-L-serine + 2-Oxoglutarate <=> 3-Phosphonooxypyruvate + L-Glutamate (R04173, EC 2.6.1.52). Catalysed by phosphoserine aminotransferase: B6K69_12405.
3-Phosphonooxypyruvate <=> 3-Phospho-D-glycerate. 3-Phospho-D-glycerate + NAD+ <=> 3-Phosphonooxypyruvate + NADH + H+ (R01513, EC 1.1.1.95). Catalysed by D-3-phosphoglycerate dehydrogenase / 2-oxoglutarate reductase: B6K69_12400.
O-Phospho-L-serine => L-Cysteine. O-Phospho-L-serine + Hydrogen sulfide <=> L-Cysteine + Orthophosphate (R07274, EC 2.5.1.47). Catalysed by cysteine synthase: B6K69_15300, B6K69_16985.
L-Methionine S-oxide => L-Methionine. L-Methionine + Thioredoxin disulfide + H2O <=> L-Methionine S-oxide + Thioredoxin (R02025, EC 1.8.4.14). Catalysed by L-methionine (R)-S-oxide reductase: B6K69_11675.
(2R)-3-Sulfolactate <=> 3-Sulfopyruvate. (2R)-3-Sulfolactate + NAD+ <=> 3-Sulfopyruvate + NADH + H+ (R07136, EC 1.1.1.37). Catalysed by malate dehydrogenase: B6K69_07640.

Compounds on the reference map, across all species
S-Adenosyl-L-methionine; S-Adenosyl-L-homocysteine; Pyruvate; L-Alanine; L-Aspartate; Glutathione; Sulfate; L-Serine; L-Methionine; Sulfite; L-Cysteine; 2-Oxobutanoate; L-Homocysteine; 5'-Methylthioadenosine; 3-Phospho-D-glycerate; L-Homoserine; Hydrogen sulfide; Methanethiol; L-Aspartate 4-semialdehyde; L-Cystine; L-Cysteate; 3-Sulfino-L-alanine; D-Cysteine; Mercaptopyruvate; O-Acetyl-L-serine; O-Phospho-L-serine; O-Acetyl-L-homoserine; O-Succinyl-L-homoserine; S-Adenosylmethioninamine; 4-Methylthio-2-oxobutanoic acid; 1-Aminocyclopropane-1-carboxylate; L-Homocystine; Thiocysteine; Dehydroalanine; L-Cystathionine; (S)-2-Aminobutanoate; L-Methionine S-oxide; 4-Phospho-L-aspartate; 5-Methylthio-D-ribose; N-Formylmethionine; 3-Phosphonooxypyruvate; S-Inosyl-L-homocysteine; S-Ribosyl-L-homocysteine; S-Methyl-5-thio-D-ribose 1-phosphate; S-Methyl-5-thio-D-ribulose 1-phosphate; Nicotianamine; Aminoacyl-L-methionine; S-Glutathionyl-L-cysteine; 3-Sulfinylpyruvate; 3-Sulfopyruvate; 3-Mercaptolactate; S-Sulfo-L-cysteine; Ethylene; 3-(Methylthio)propanoate; Sulfur dioxide; 1-Deoxy-D-xylulose 5-phosphate; HSO3-; (S)-3-Sulfolactate; (2R)-3-Sulfolactate; 1,2-Dihydroxy-5-(methylthio)pent-1-en-3-one; 2,3-Diketo-5-methylthiopentyl-1-phosphate; 2-Hydroxy-3-keto-5-methylthiopentenyl-1-phosphate; N-Acyl-L-homoserine lactone; 5'-S-Methyl-5'-thioinosine; gamma-L-Glutamyl-L-2-aminobutyrate; Ophthalmate; S-Methyl-1-thio-D-xylulose 5-phosphate

This pathway is Cysteine and methionine metabolism - Pseudogemmobacter blasticus.
KEGG pathway rbl00270
Class: Metabolism > Amino acid metabolism

Cysteine and methionine are sulfur-containing amino acids. Cysteine is synthesized from serine through different pathways in different organism groups. In bacteria and plants, cysteine is converted from serine (via acetylserine) by transfer of hydrogen sulfide. In animals, methionine-derived homocysteine is used as sulfur source and its condensation product with serine (cystathionine) is converted to cysteine. Cysteine is metabolized to pyruvate in multiple routes. Methionine is an essential amino acid, which animals cannot synthesize. In bacteria and plants, methionine is synthesized from aspartate. S-Adenosylmethionine (SAM), synthesized from methionine and ATP, is a methyl group donor in many important transfer reactions including DNA methylation for regulation of gene expression. SAM may also be used to regenerate methionine in the methionine salvage pathway.

Modules complete in this genome
Cysteine biosynthesis, serine => cysteine (M00021)

Related pathways
Glycolysis / Gluconeogenesis; Alanine, aspartate and glutamate metabolism; Glycine, serine and threonine metabolism; Valine, leucine and isoleucine biosynthesis; Taurine and hypotaurine metabolism; Glutathione metabolism; Pyruvate metabolism; Propanoate metabolism; Pantothenate and CoA biosynthesis; Terpenoid backbone biosynthesis; Sulfur metabolism
